Pantothenate/CoA biosynthesis in Flexistipes sinusarabici DSM 4947

Genome GCF_000218625.1 (Deferribacterota); 7 of 13 orthologous groups present.

- PanB, Ketopantoate hydroxymethyltransferase (COG0413; EC 2.1.2.11): FLEXSI_RS05775 (WP_013886285.1, 273 aa)
  (6R)-5,10-methylene-5,6,7,8-tetrahydrofolate + 3-methyl-2-oxobutanoate + H2O = 2-dehydropantoate + (6S)-5,6,7,8-tetrahydrofolate
- PanE, Ketopantoate reductase (COG1893; EC 1.1.1.169): FLEXSI_RS12235 (WP_013886958.1, 446 aa)
  (R)-pantoate + NADP(+) = 2-dehydropantoate + NADPH + H(+)
- PanD, Aspartate 1-decarboxylase (COG0853; EC 4.1.1.11): FLEXSI_RS05785 (WP_013886287.1, 122 aa)
  L-aspartate + H(+) = beta-alanine + CO2
- PanC, Pantothenate synthetase (pantoate--beta-alanine ligase, AMP-forming) (COG0414; EC 6.3.2.1): FLEXSI_RS05780 (WP_013886286.1, 279 aa)
  (R)-pantoate + beta-alanine + ATP = (R)-pantothenate + AMP + diphosphate + H(+)
- CoaBC, Phosphopantothenoylcysteine synthetase (COG0452; EC 4.1.1.36;EC 6.3.2.5): FLEXSI_RS07935 (WP_013886693.1, 401 aa)
  N-[(R)-4-phosphopantothenoyl]-L-cysteine + H(+) = (R)-4'-phosphopantetheine + CO2; (R)-4'-phosphopantothenate + L-cysteine + CTP = N-[(R)-4-phosphopantothenoyl]-L-cysteine + CMP + diphosphate + H(+)
- CoaD, Phosphopantetheine adenylyltransferase (COG0669; EC 2.7.7.3): FLEXSI_RS00565 (WP_013885324.1, 157 aa)
  (R)-4'-phosphopantetheine + ATP + H(+) = 3'-dephospho-CoA + diphosphate
- CoaE, Dephospho-CoA kinase (COG0237; EC 2.7.1.24): FLEXSI_RS02830 (WP_013885754.1, 172 aa), FLEXSI_RS09980 (WP_013887052.1, 211 aa)
  3'-dephospho-CoA + ATP = ADP + CoA + H(+)
Not found in this genome: GadA (COG0076), aPPS (COG1701), CoaA (COG1072), PanK (COG5146), PoK (COG1829), CAB4 (COG1019)
